Biosynthesis of 12-, 14- and 16-membered macrolides in Haematobacter missouriensis
Subsystem of 366616.6 (emmamglass/ProbioticsAndWomensHealth), a genome-scale metabolic model of Haematobacter missouriensis. It holds 3 reactions and 1 gene.
The model file names no subsystems; reactions are grouped by the subsystem or pathway that their identifiers have in BiGG, VMH, KEGG or MetaCyc, so a group may be only a fragment of its pathway.

reaction | equation | compartment | EC | gene rule | PMID
rxn04323 | YC-17 + NADPH + O2 + H+ -> Neomethymycin + H2O + NADP | cytosol | 1.14.13.185 | ag:AAC68886 | -
rxn04324 | NADPH + O2 + H+ + YC-17 -> Methymycin + H2O + NADP | cytosol | - | ag:AAC68886 | -
rxn04325 | Narbomycin + NADPH + O2 + H+ -> Pikromycin + H2O + NADP | cytosol | - | ag:AAC68886 | -